Organism: Citrus clementina
Source: MapMan bin assignment (PLAZA 5.0)

Peptidase (1):
- LOC18055670 (zinc protease PQQL-like)

Peptidase (3):
Ciclev10004240m.g, LOC18031898, LOC18040219

MapMan bin: Protein homeostasis > proteolysis > metallopeptidase activities > M16 families
Identifier: 19.4.5.4
Parent bin: Protein homeostasis > proteolysis > metallopeptidase activities
Child terms with annotated genes: Protein homeostasis > proteolysis > metallopeptidase activities > M16 families > peptidase (PQQL-like) (1); Protein homeostasis > proteolysis > metallopeptidase activities > M16 families > peptidase (Nardilysin-like) (3)
